L-threonine degradation via oxydo-reductase pathway in Serinicoccus hydrothermalis

Class: Amino-acid degradation. Proteins placed by automatic annotation (unreviewed entries).

Sub-pathway: glycine from L-threonine
Step 2 of 2: glycine C-acetyltransferase (EC 2.3.1.29). Genes: kbl (SGUI_1162, A0A1B1NAU5)
  glycine + acetyl-CoA = (2S)-2-amino-3-oxobutanoate + CoA [RHEA:20736]
